Selenocysteinyl-tRNA(Sec) biosynthesis in Photorhabdus australis subsp. thailandensis

Class: Aminoacyl-tRNA biosynthesis. Proteins placed by automatic annotation (unreviewed entries).

Sub-pathway: L-seryl-tRNA(Sec) from L-serine and tRNA(Sec)
Step 1 of 1: serine--tRNA ligase (EC 6.1.1.11). Genes: serS (Ppb6_03035, A0A1C0U1V0)
  tRNA(Sec) + L-serine + ATP = L-seryl-tRNA(Sec) + AMP + diphosphate + H(+) [RHEA:42580]
  tRNA(Ser) + L-serine + ATP = L-seryl-tRNA(Ser) + AMP + diphosphate + H(+) [RHEA:12292]

Sub-pathway: selenocysteinyl-tRNA(Sec) from L-seryl-tRNA(Sec) (bacterial route)
Step 1 of 1: L-seryl-tRNA(Sec) selenium transferase (EC 2.9.1.1). Genes: selA (Ppb6_00366, A0A1C0U958)
  L-seryl-tRNA(Sec) + selenophosphate + H(+) = L-selenocysteinyl-tRNA(Sec) + phosphate [RHEA:22728]
